One subsystem of AGORA2 Coprococcus comes ERR1022290, a genome-scale metabolic model of Coprococcus comes ERR1022290, version 2.01: 6 reactions and 3 genes.

1. N-acetylglutamate synthase, EC 2.3.1.1
   Acetyl-CoA + L-glutamate → N-acetyl-L-glutamate(2-) + CoA + H+  (cytosol)
   Genes: ERR1022290.contigs.RAST.CDS.1837

2. N-acetyl-g-glutamyl-phosphate reductase, EC 1.2.1.38
   2-acetamido-5-oxopentanoate + NADP+ + phosphate ⇌ N-acetyl-L-gamma-glutamyl phosphate(3-) + H+ + NADPH  (cytosol)
   Genes: ERR1022290.contigs.RAST.CDS.1839

3. L-Glutamate 5-Semialdehyde Dehydratase (Spontaneous)
   L-Glutamate 5-semialdehyde → 1-Pyrroline-5-carboxylate + H2O + H+  (cytosol)

4. ornithine carbamoyltransferase, EC 2.1.3.3
   Carbamoyl phosphate + Ornithine ⇌ L-citrulline + H+ + phosphate  (cytosol)
   Genes: ERR1022290.contigs.RAST.CDS.2209

5. Ornithine Decarboxylase, EC 4.1.1.17
   H+ + Ornithine → CO2 + Putrescine  (cytosol)

6. Spermidine Synthase, EC 2.5.1.16
   S-Adenosylmethioninamine + Putrescine → 5-Methylthioadenosine + H+ + Spermidine  (cytosol)

Subsystem: Urea cycle